Organism: Planococcus versutus. Proteins placed by automatic annotation (unreviewed entries).

Member: glycine hydroxymethyltransferase (EC 2.1.2.1). Genes: glyA (I858_010765, A0A1B1S2Q6)
  (6R)-5,10-methylene-5,6,7,8-tetrahydrofolate + glycine + H2O = (6S)-5,6,7,8-tetrahydrofolate + L-serine [RHEA:15481]
Member: formate--tetrahydrofolate ligase (EC 6.3.4.3). Genes: fhs (I858_006215, A0A1B1S0B0)
  (6S)-5,6,7,8-tetrahydrofolate + formate + ATP = (6R)-10-formyltetrahydrofolate + ADP + phosphate [RHEA:20221]
Member: methylenetetrahydrofolate dehydrogenase (NADP(+)) (EC 1.5.1.5); methenyltetrahydrofolate cyclohydrolase (EC 3.5.4.9). Genes: folD (I858_015370, A0A1B1S5A4)
  (6R)-5,10-methylene-5,6,7,8-tetrahydrofolate + NADP(+) = (6R)-5,10-methenyltetrahydrofolate + NADPH [RHEA:22812]
  (6R)-5,10-methenyltetrahydrofolate + H2O = (6R)-10-formyltetrahydrofolate + H(+) [RHEA:23700]

Pathway: tetrahydrofolate interconversion (one-carbon metabolism) in Planococcus versutus.
